UMP biosynthesis via de novo pathway in Nocardioides immobilis

Class: Pyrimidine metabolism. Proteins placed by automatic annotation (unreviewed entries).

Sub-pathway: (S)-dihydroorotate from bicarbonate
Step 1 of 3: carbamoyl-phosphate synthase (glutamine-hydrolyzing) (EC 6.3.5.5); glutaminase (EC 3.5.1.2). Genes: carA (D0Z08_24905, A0A417XVN1)
  hydrogencarbonate + L-glutamine + 2 ATP + H2O = carbamoyl phosphate + L-glutamate + 2 ADP + phosphate + 2 H(+) [RHEA:18633]
  L-glutamine + H2O = L-glutamate + NH4(+) [RHEA:15889]
Step 1 of 3: carbamoyl-phosphate synthase (glutamine-hydrolyzing) (EC 6.3.5.5); carbamoyl-phosphate synthase (ammonia) (EC 6.3.4.16). Genes: carB (D0Z08_24910, A0A417XVI1)
  hydrogencarbonate + L-glutamine + 2 ATP + H2O = carbamoyl phosphate + L-glutamate + 2 ADP + phosphate + 2 H(+) [RHEA:18633]
  hydrogencarbonate + NH4(+) + 2 ATP = carbamoyl phosphate + 2 ADP + phosphate + 2 H(+) [RHEA:18029]
Step 2 of 3: aspartate carbamoyltransferase (EC 2.1.3.2). Genes: pyrB (D0Z08_24895, A0A417XVG1)
  carbamoyl phosphate + L-aspartate = N-carbamoyl-L-aspartate + phosphate + H(+) [RHEA:20013]
Step 3 of 3: dihydroorotase (EC 3.5.2.3). Genes: pyrC (D0Z08_24900, A0A417XV32)
  (S)-dihydroorotate + H2O = N-carbamoyl-L-aspartate + H(+) [RHEA:24296]

Sub-pathway: orotate from (S)-dihydroorotate (quinone route)
Step 1 of 1: dihydroorotate dehydrogenase (quinone) (EC 1.3.5.2). Genes: pyrD (D0Z08_24915, A0A417XW30)
  (S)-dihydroorotate + a quinone = orotate + a quinol [RHEA:30187]

Sub-pathway: UMP from orotate
Step 1 of 2: orotate phosphoribosyltransferase (EC 2.4.2.10). Genes: pyrE (D0Z08_09880, A0A417Y4C0)
  orotidine 5'-phosphate + diphosphate = orotate + 5-phospho-alpha-D-ribose 1-diphosphate [RHEA:10380]
Step 2 of 2: orotidine-5'-phosphate decarboxylase (EC 4.1.1.23). Genes: pyrF (D0Z08_24920, A0A417XV45)
  orotidine 5'-phosphate + H(+) = UMP + CO2 [RHEA:11596]
